Pyridoxine 5'-phosphate biosynthesis in Panacibacter ginsenosidivorans

Class: Cofactor biosynthesis. Proteins placed by automatic annotation (unreviewed entries).

Sub-pathway: pyridoxine 5'-phosphate from D-erythrose 4-phosphate
Step 3 of 5: phosphoserine transaminase (EC 2.6.1.52). Genes: serC (FRZ67_11325, A0A5B8V8J4)
  O-phospho-L-serine + 2-oxoglutarate = 3-phosphooxypyruvate + L-glutamate [RHEA:14329]
  4-(phosphooxy)-L-threonine + 2-oxoglutarate = (R)-3-hydroxy-2-oxo-4-phosphooxybutanoate + L-glutamate [RHEA:16573]
Step 5 of 5: pyridoxine 5'-phosphate synthase (EC 2.6.99.2). Genes: pdxJ (FRZ67_22015, A0A5B8VFG2)
  3-amino-2-oxopropyl phosphate + 1-deoxy-D-xylulose 5-phosphate = pyridoxine 5'-phosphate + phosphate + 2 H2O + H(+) [RHEA:15265]
